Pyridoxal phosphate biosynthesis in Candidatus Methylospira mobilis Shm1

Genome GCF_009498235.1 (Gammaproteobacteria); 4 of 8 orthologous groups present.

- PdxB, 4-phosphoerythronate dehydrogenase (COG1052; EC 1.1.1.290): F6R98_RS01735 (WP_153247482.1, 401 aa)
  4-phospho-D-erythronate + NAD(+) = (R)-3-hydroxy-2-oxo-4-phosphooxybutanoate + NADH + H(+)
- dxs, Deoxyxylulose-5-phosphate synthase (COG1154; EC 2.2.1.7): F6R98_RS19040 (WP_153250414.1, 624 aa)
  D-glyceraldehyde 3-phosphate + pyruvate + H(+) = 1-deoxy-D-xylulose 5-phosphate + CO2
- pdxA, 4-hydroxy-L-threonine phosphate dehydrogenase PdxA (COG1995; EC 1.1.1.262): F6R98_RS04085 (WP_153247893.1, 345 aa)
  4-(phosphooxy)-L-threonine + NAD(+) = 3-amino-2-oxopropyl phosphate + CO2 + NADH
- pdxJ, Pyridoxine 5'-phosphate synthase PdxJ (COG0854; EC 2.6.99.2): F6R98_RS09940 (WP_153248875.1, 242 aa)
  3-amino-2-oxopropyl phosphate + 1-deoxy-D-xylulose 5-phosphate = pyridoxine 5'-phosphate + phosphate + 2 H2O + H(+)
Not found in this genome: pdxK (COG2240), pdxH (COG0259), SNZ1 (COG0214), SNZ2 (COG0311)
